A KEGG organism pathway
Organism: Tessaracoccus sp. T2.5-30 (Prokaryotes > Bacteria > Actinomycetota > Tessaracoccus)
Projected from a reference pathway through KEGG orthologs, so not all of it need apply to this organism.

[Reactions]
- Propanoyl-CoA <=> Propenoyl-CoA. Propanoyl-CoA + Oxygen <=> Propenoyl-CoA + Hydrogen peroxide (R12356, EC 1.3.3.6). Catalysed by acyl-CoA oxidase: BKM78_11270.
- 3-Oxopropanoate => Acetyl-CoA. 3-Oxopropanoate + CoA + NAD+ <=> Acetyl-CoA + CO2 + NADH + H+ (R00705, EC 1.2.1.18, 1.2.1.27). Catalysed by malonate-semialdehyde dehydrogenase (acetylating) / methylmalonate-semialdehyde dehydrogenase: BKM78_09410.
- 3-Oxopropanoate => Acetyl-CoA. 3-Oxopropanoate + CoA + NADP+ <=> Acetyl-CoA + CO2 + NADPH + H+ (R00706, EC 1.2.1.18). Catalysed by malonate-semialdehyde dehydrogenase (acetylating) / methylmalonate-semialdehyde dehydrogenase: BKM78_09410.
- beta-Alanine => Pantothenate. ATP + (R)-Pantoate + beta-Alanine <=> AMP + Diphosphate + Pantothenate (R02473, EC 6.3.2.1). Catalysed by pantoate--beta-alanine ligase: BKM78_07480.
- L-Aspartate => beta-Alanine. L-Aspartate <=> beta-Alanine + CO2 (R00489, EC 4.1.1.11). Catalysed by aspartate 1-decarboxylase: BKM78_07485.

This pathway is beta-Alanine metabolism - Tessaracoccus sp. T2.5-30.
KEGG pathway tez00410
Class: Metabolism > Metabolism of other amino acids
